Siroheme biosynthesis in Roseibium aggregatum

Class: Porphyrin-containing compound metabolism. Proteins placed by automatic annotation (unreviewed entries).

Sub-pathway: sirohydrochlorin from precorrin-2
Step 1 of 1: precorrin-2 dehydrogenase (EC 1.3.1.76). Genes: cysG_1 (LAL4801_01164, A0A0M6Y0B2), cysG_2 (LAL4801_03191, A0A0M6Y3R2)
  precorrin-2 + NAD(+) = sirohydrochlorin + NADH + 2 H(+) [RHEA:15613]

Not placed at a step:
Other members. Genes: cobA (LAL4801_03808, A0A0M6Y6S9), sumT (LAL4801_05211, A0A0M6Y9J7)
